Peroxisome - Brenneria rubrifaciens
KEGG pathway brb04146
Organism: Brenneria rubrifaciens (Prokaryotes > Bacteria > Enterobacteria > Brenneria)
Derived from the reference map by orthology, which does not show that the pathway is active here.
Class: Cellular Processes > Transport and catabolism

Peroxisomes are essential organelles that play a key role in redox signalling and lipid homeostasis. They contribute to many crucial metabolic processes such as fatty acid oxidation, biosynthesis of ether lipids and free radical detoxification. The biogenesis of peroxisomes starts with the early peroxins PEX3, PEX16 and PEX19 and proceeds via several steps. The import of membrane proteins into peroxisomes needs PEX19 for recognition, targeting and insertion via docking at PEX3. Matrix proteins in the cytosol are recognized by peroxisomal targeting signals (PTS) and transported to the docking complex at the peroxisomal membrane. Peroxisomes' deficiencies lead to severe and often fatal inherited peroxisomal disorders (PD). PDs are usually classified in two groups. The first group is disorders of peroxisome biogenesis which include Zellweger syndrome, and the second group is single peroxisomal enzyme deficiencies.

Genes:
  fadD (EH207_09290): long-chain-fatty-acid--CoA ligase FadD [K01897; EC 6.2.1.3]
  EH207_16425: NAD(+) diphosphatase [K03426; EC 3.6.1.22]
  EH207_09555: NADP-dependent isocitrate dehydrogenase [K00031; EC 1.1.1.42]
  EH207_01835: catalase HPII [K03781; EC 1.11.1.6]
  EH207_08740: catalase [K03781; EC 1.11.1.6]
  EH207_15605: superoxide dismutase [Mn] [K04564; EC 1.15.1.1]
